Alpha-ribazole biosynthesis in Salmonella enterica subsp. arizonae

Class: Nucleoside biosynthesis. Proteins placed by automatic annotation (unreviewed entries).

Sub-pathway: alpha-ribazole from 5,6-dimethylbenzimidazole
Step 1 of 2: nicotinate-nucleotide--dimethylbenzimidazole phosphoribosyltransferase (EC 2.4.2.21). Genes: cobT (NCTC7307_02223, A0A2X4W952)
  5,6-dimethylbenzimidazole + nicotinate beta-D-ribonucleotide = alpha-ribazole 5'-phosphate + nicotinate + H(+) [RHEA:11196]
